Peroxisome - Lacticaseibacillus paracasei BL23
KEGG pathway lcb04146
Organism: Lacticaseibacillus paracasei BL23 (Prokaryotes > Bacteria > Bacilli > Lacticaseibacillus)
Derived from the reference map by orthology, which does not show that the pathway is active here.
Class: Cellular Processes > Transport and catabolism

Peroxisomes are essential organelles that play a key role in redox signalling and lipid homeostasis. They contribute to many crucial metabolic processes such as fatty acid oxidation, biosynthesis of ether lipids and free radical detoxification. The biogenesis of peroxisomes starts with the early peroxins PEX3, PEX16 and PEX19 and proceeds via several steps. The import of membrane proteins into peroxisomes needs PEX19 for recognition, targeting and insertion via docking at PEX3. Matrix proteins in the cytosol are recognized by peroxisomal targeting signals (PTS) and transported to the docking complex at the peroxisomal membrane. Peroxisomes' deficiencies lead to severe and often fatal inherited peroxisomal disorders (PD). PDs are usually classified in two groups. The first group is disorders of peroxisome biogenesis which include Zellweger syndrome, and the second group is single peroxisomal enzyme deficiencies.

Genes:
  mvaK1 (LCABL_17130): Mevalonate kinase [K00869; EC 2.7.1.36]
  LCABL_20710: Superoxide dismutase [K04564; EC 1.15.1.1]
